L-proline degradation into L-glutamate in Ciceribacter lividus

Class: Amino-acid degradation. Proteins placed by automatic annotation (unreviewed entries).

Sub-pathway: L-glutamate from L-proline
Step 2 of 2: L-glutamate gamma-semialdehyde dehydrogenase (EC 1.2.1.88); proline dehydrogenase (EC 1.5.5.2). Genes: DFR48_101172 (A0A6I7HSL4)
  L-glutamate 5-semialdehyde + NAD(+) + H2O = L-glutamate + NADH + 2 H(+) [RHEA:30235]
  L-proline + a quinone = (S)-1-pyrroline-5-carboxylate + a quinol + H(+) [RHEA:23784]
